Organism: Homo sapiens
Evidence: text mining, prediction, high-throughput screens or automatic expansion of pathway diagrams; not curated as such by hand

Text-mined or predicted regulation:
- Transcription factors without a cited paper, each regulates transcription of [this gene product]: CEBPA, CTCF, E2F1, EGR1, FOS, FOXA1, HNF4A, MITF, STAT1, TAL1, TFAP2C, TP53 [PAZAR, DoRothEA confidence D]; EOMES, SMAD4 [ReMap, DoRothEA confidence D]

Target: FAM169BP
Identifier: Q8N8A8
Protein name: Protein FAM169BP